# Calcium signaling pathway - Odobenus rosmarus divergens (Pacific walrus)
KEGG pathway oro04020
Organism: Odobenus rosmarus divergens (Pacific walrus) (Eukaryotes > Animals > Mammals > Carnivora)
Genes are placed on KEGG's reference pathway by orthology. The organism may not use every step.
Class: Environmental Information Processing > Signal transduction

Ca2+ that enters the cell from the outside is a principal source of signal Ca2+. Entry of Ca2+ is driven by the presence of a large electrochemical gradient across the plasma membrane. Cells use this external source of signal Ca2+ by activating various entry channels with widely different properties. The voltage-operated channels (VOCs) are found in excitable cells and generate the rapid Ca2+ fluxes that control fast cellular processes. There are many other Ca2+-entry channels, such as the receptor-operated channels (ROCs), for example the NMDA (N-methyl-D-aspartate) receptors (NMDARs) that respond to glutamate. There also are second-messenger-operated channels (SMOCs) and store-operated channels (SOCs). The other principal source of Ca2+ for signalling is the internal stores that are located primarily in the endoplasmic/sarcoplasmic reticulum (ER/SR), in which inositol-1,4,5-trisphosphate receptors (IP3Rs) or ryanodine receptors (RYRs) regulate the release of Ca2+. The principal activator of these channels is Ca2+ itself and this process of Ca2+-induced Ca2+ release is central to the mechanism of Ca2+ signalling. Various second messengers or modulators also control the release of Ca2+. IP3, which is generated by pathways using different isoforms of phospholipase C (PLCbeta, delta, epsilon, gamma and zeta), regulates the IP3Rs. Cyclic ADP-ribose (cADPR) releases Ca2+ via RYRs. Nicotinic acid adenine dinucleotide phosphate (NAADP) may activate a distinct Ca2+ release mechanism on separate acidic Ca2+ stores. Ca2+ release via the NAADP-sensitive mechanism may also feedback onto either RYRs or IP3Rs. cADPR and NAADP are generated by CD38. This enzyme might be sensitive to the cellular metabolism, as ATP and NADH inhibit it. The influx of Ca2+ from the environment or release from internal stores causes a very rapid and dramatic increase in cytoplasmic calcium concentration, which has been widely exploited for signal transduction. Some proteins, such as troponin C (TnC) involved in muscle contraction, directly bind to and sense Ca2+. However, in other cases Ca2+ is sensed through intermediate calcium sensors such as calmodulin (CALM).

Interactions and regulation (reference wiring, genes placed by orthology)
Key: -> activation, -| inhibition, => induced expression, =| repressed expression, --- binding, -+- dissociation, ..> indirect effect, -/- lost interaction, ... state change.
SLC8A2/SLC8A1/SLC8A3 is linked to Sodium cation and Calcium cation (relation type not given)
Calcium cation is linked to PLCD1/PLCD3/PLCD4 and MCU (relation type not given)
PLCD1/PLCD3/PLCD4 is linked to ITPR1/ITPR2/ITPR3 via D-myo-Inositol 1,4,5-trisphosphate
PLCD1/PLCD3/PLCD4 is linked to PRKCA/PRKCB/PRKCG via Diacylglycerol
ITPR1/ITPR2/ITPR3 is linked to Calcium cation (relation type not given)
PRKCA/PRKCB/PRKCG is linked to Calcium cation (relation type not given)
CHRM1 group (CHRM1, CHRM3, CHRM5, ADRB1, ADRB2, ADRB3, DRD1, HRH2, HTR4, HTR5A, HTR6, ADORA2A, ADORA2B, DRD5, 101377489 [HTR5], 101384881 [HTR7]) -> GNAS/GNAL/105757053 [GNAS]
GNAS/GNAL/105757053 [GNAS] -> ADCY1 group (ADCY1, ADCY2, ADCY3, ADCY4, ADCY7, ADCY8, ADCY9)
ADCY1 group is linked to PRKACB/PRKACA via 3',5'-Cyclic AMP
PRKACB/PRKACA -| PLN (phosphorylation)
PLN -| ATP2A2/ATP2A1/ATP2A3
ATP2A2/ATP2A1/ATP2A3 is linked to Calcium cation (relation type not given)
ATP2B2 group (ATP2B2, ATP2B3, ATP2B1, ATP2B4) is linked to Calcium cation (relation type not given)
STIM1/STIM2 -> ORAI1/ORAI2/ORAI3
ORAI1/ORAI2/ORAI3 is linked to Calcium cation (relation type not given)
SLN group (SLN, MRLN, ARLN, ERLN, 105758244 [ALN]) -| ATP2A2/ATP2A1/ATP2A3
The complex of VDAC1 group (VDAC1, VDAC2, VDAC3, 101374369 [VDAC3]) + PPIF + SLC25A31 group (SLC25A31, SLC25A4, SLC25A6, 101367537 [SLC25A4S], 101371414 [SLC25A4S], 101374224 [SLC25A4S]) is linked to Calcium cation (relation type not given)
TNNC1/TNNC2/101377410 [TNNC2] is linked to Calcium cation (relation type not given)
CACNA1C group (CACNA1C, CACNA1D, CACNA1F, CACNA1S) is linked to Calcium cation (relation type not given)
CACNA1C group -> RYR1 group (RYR1, RYR2, RYR3, 101368222 [RYR2])
RYR1 group is linked to Calcium cation (relation type not given)
CACNA1A/CACNA1E/105758129 [CACNA1B] is linked to Calcium cation (relation type not given)
CACNA1G/CACNA1H/CACNA1I is linked to Calcium cation (relation type not given)
CHRNA7 group (CHRNA7, GRIN1, GRIN2A, GRIN2B, GRIN2C, GRIN2D, GRIN3A, GRIN3B, P2RX1, P2RX2, P2RX3, P2RX4, P2RX5, P2RX6, P2RX7) is linked to Calcium cation (relation type not given)
HRC --- TRDN
HRC --- ATP2A2/ATP2A1/ATP2A3
PHKG1 group (PHKG1, PHKG2, PHKB, PHKA1, PHKA2) --- CALM2 group (CALM2, CALML6, CALM3, CALML3, CALML5, CALM1, CALML4, 101372085 [CALM], 101373722 [CALM], 101386691 [CALM])
CALM2 group -> MYLK4 group (MYLK4, MYLK3, MYLK, MYLK2); PDE1C/PDE1A/PDE1B; ADCY1/ADCY3/ADCY8
CALM2 group is linked to Calcium cation (relation type not given)
CALM2 group --- NOS1/NOS2/NOS3
PPP3CA group (PPP3CA, PPP3CB, PPP3CC, PPP3R2, PPP3R1) --- CALM2 group
PPP3CA group -> NFATC1 group (NFATC1, NFATC2, NFATC3, NFATC4); TFEB (dephosphorylation)
CAMK1D group (CAMK1D, CAMK1G, CAMK1, CAMK2G, CAMK2D, CAMK2A, CAMK2B, CAMK4) --- CALM2 group
EGF group (EGF, TGFA, PDGFA, PDGFB, PDGFD, PDGFC, FGF1, FGF2, FGF6, FGF16, FGF10, FGF4, FGF8, FGF7, FGF17, FGF18, FGF20, FGF9, FGF22, FGF5, FGF3, FGF19, FGF21, FGF23, VEGFA, VEGFB, VEGFD, VEGFC, NGF, HGF, MST1, GDNF) -> EGFR group (EGFR, ERBB2, ERBB3, PDGFRA, PDGFRB, FGFR1, FGFR2, FGFR3, FGFR4, FLT1, FLT4, KDR, NTRK1, NTRK2, NTRK3, MET, MST1R, RET, 101371484 [ERBB4])
EGFR group -> PLCG1/PLCG2
PLCG1/PLCG2 is linked to ITPR1/ITPR2/ITPR3 via D-myo-Inositol 1,4,5-trisphosphate
PLCG1/PLCG2 is linked to PRKCA/PRKCB/PRKCG via Diacylglycerol
F2R group (F2R, BDKRB1, BDKRB2, CHRM1, CHRM2, CHRM3, ADRA1A, ADRA1B, ADRA1D, HRH1, HTR2C, HTR2B, HTR2A, AGTR1, GRPR, CCKAR, CCKBR, CXCR4, EDNRA, EDNRB, NTSR1, TACR1, TACR2, TACR3, AVPR1A, AVPR1B, OXTR, LHCGR, PTGER1, PTGER3, PTGFR, TBXA2R, PTAFR, TRHR, LTB4R2, CYSLTR1, CYSLTR2, 101362456 [TRHR], 101378393 [TRHR], 101372426 [GRM5]) -> GNAQ group (GNAQ, GNA11, GNA14, GNA15)
GNAQ group -> PLCB3 group (PLCB3, PLCB2, PLCB4, PLCB1)
PLCB3 group is linked to ITPR1/ITPR2/ITPR3 via D-myo-Inositol 1,4,5-trisphosphate
PLCB3 group is linked to PRKCA/PRKCB/PRKCG via Diacylglycerol
101370467 [IGH] -> PLCG1/PLCG2
PLCE1 is linked to ITPR1/ITPR2/ITPR3 via D-myo-Inositol 1,4,5-trisphosphate
PLCE1 is linked to PRKCA/PRKCB/PRKCG via Diacylglycerol
PLCE1 is linked to 3',5'-Cyclic AMP (relation type not given)
PLCZ1 is linked to ITPR1/ITPR2/ITPR3 via D-myo-Inositol 1,4,5-trisphosphate
PLCZ1 is linked to PRKCA/PRKCB/PRKCG via Diacylglycerol
CASQ1/CASQ2 --- the complex of TRDN + ASPH + RYR1 group
PTK2B is linked to Calcium cation (relation type not given)
CD38 is linked to RYR1 group via Cyclic ADP-ribose
CD38 is linked to ATP and NADH (relation type not given)
CD38 is linked to TPCN1/TPCN2 via Nicotinic acid adenine dinucleotide phosphate
TPCN1/TPCN2 is linked to Calcium cation (relation type not given)
SPHK1/SPHK2 is linked to Sphingosine 1-phosphate (relation type not given)
1-Phosphatidyl-1D-myo-inositol 3,5-bisphosphate is linked to TPCN1/TPCN2 and MCOLN1/MCOLN2/MCOLN3 (relation type not given)
MCOLN1/MCOLN2/MCOLN3 is linked to Calcium cation (relation type not given)
ITPKA/ITPKB/ITPKC is linked to Calcium cation (relation type not given)

Genes
MCOLN3 (101362389): mucolipin-3 isoform X1 [K04994]
PTAFR (101362393): platelet-activating factor receptor [K04279]
GRPR (101362417): gastrin-releasing peptide receptor [K04169]
P2RX5 (101362420): P2X purinoceptor 5 [K05219]
101362456: thyrotropin-releasing hormone receptor [K04282]
CHRM3 (101362497): muscarinic acetylcholine receptor M3 [K04131]
ADORA2B (101362544): adenosine receptor A2b [K04267]
P2RX3 (101362559): P2X purinoceptor 3 [K05217]
MCOLN2 (101362883): mucolipin-2 [K04993]
PDE1C (101363002): calcium/calmodulin-dependent 3',5'-cyclic nucleotide phosphodiesterase 1C isoform X1 [K13755; EC 3.1.4.17]
PPP3CA (101363063): serine/threonine-protein phosphatase 2B catalytic subunit alpha isoform isoform X1 [K04348; EC 3.1.3.16]
HTR2C (101363070): 5-hydroxytryptamine receptor 2C [K04157]
MCOLN1 (101363074): mucolipin-1 [K04992]
CAMK1D (101363153): calcium/calmodulin-dependent protein kinase type 1D [K08794; EC 2.7.11.17]
FGF1 (101363195): fibroblast growth factor 1 isoform X1 [K18496]
PRKCG (101363254): protein kinase C gamma type isoform X1 [K19663; EC 2.7.11.13]
HRH2 (101363420): histamine H2 receptor [K04150]
EDNRA (101363432): endothelin-1 receptor isoform X1 [K04197]
VEGFA (101363442): vascular endothelial growth factor A [K05448]
CHRM5 (101363589): muscarinic acetylcholine receptor M5 [K04133]
PDGFD (101363701): platelet-derived growth factor D [K05450]
FGF23 (101363779): fibroblast growth factor 23 [K22428]
CHRNA7 (101363826): neuronal acetylcholine receptor subunit alpha-7 [K04809]
PPP3CB (101363831): serine/threonine-protein phosphatase 2B catalytic subunit beta isoform isoform X2 [K04348; EC 3.1.3.16]
GNAS (101364060): guanine nucleotide-binding protein G(s) subunit alpha isoforms XLas isoform X1 [K04632]
FGF6 (101364070): fibroblast growth factor 6 [K04358]
ADCY9 (101364108): adenylate cyclase type 9 [K08049; EC 4.6.1.1]
ERBB2 (101364161): receptor tyrosine-protein kinase erbB-2 isoform X1 [K05083; EC 2.7.10.1]
MST1R (101364199): macrophage-stimulating protein receptor isoform X1 [K05100; EC 2.7.10.1]
PLCD1 (101364446): 1-phosphatidylinositol 4,5-bisphosphate phosphodiesterase delta-1 isoform X2 [K05857; EC 3.1.4.11]
CACNA1F (101364481): voltage-dependent L-type calcium channel subunit alpha-1F isoform X1 [K04853]
F2R (101364644): proteinase-activated receptor 1 [K03914]
RYR1 (101364655): ryanodine receptor 1 [K04961]
SLC8A2 (101364689): sodium/calcium exchanger 2 isoform X1 [K05849]
PLCD3 (101364713): 1-phosphatidylinositol 4,5-bisphosphate phosphodiesterase delta-3 [K05857; EC 3.1.4.11]
CACNA1E (101364776): voltage-dependent R-type calcium channel subunit alpha-1E [K04852]
CD38 (101364829): ADP-ribosyl cyclase/cyclic ADP-ribose hydrolase 1 [K01242; EC 3.2.2.6, 2.4.99.20]
FGFR1 (101364849): fibroblast growth factor receptor 1 [K04362; EC 2.7.10.1]
NTRK2 (101364921): BDNF/NT-3 growth factors receptor isoform X1 [K04360; EC 2.7.10.1]
ITPKA (101364992): inositol-trisphosphate 3-kinase A [K00911; EC 2.7.1.127]
ADRB1 (101365047): beta-1 adrenergic receptor [K04141]
ATP2A2 (101365162): sarcoplasmic/endoplasmic reticulum calcium ATPase 2 isoform X2 [K05853; EC 7.2.2.10]
PDE1A (101365244): calcium/calmodulin-dependent 3',5'-cyclic nucleotide phosphodiesterase 1A isoform X1 [K13755; EC 3.1.4.17]
ADCY2 (101365382): adenylate cyclase type 2 [K08042; EC 4.6.1.1]
AVPR1B (101365450): vasopressin V1b receptor [K04227]
GRIN2B (101365544): glutamate receptor ionotropic, NMDA 2B [K05210]
CACNA1C (101365624): voltage-dependent L-type calcium channel subunit alpha-1C isoform X1 [K04850]
MET (101365730): hepatocyte growth factor receptor [K05099; EC 2.7.10.1]
P2RX7 (101366160): P2X purinoceptor 7 [K05220]
CYSLTR1 (101366264): cysteinyl leukotriene receptor 1 [K04322]
PHKG1 (101366392): phosphorylase b kinase gamma catalytic chain, skeletal muscle/heart isoform isoform X1 [K00871; EC 2.7.11.19]
P2RX4 (101366441): P2X purinoceptor 4 [K05218]
SLC25A31 (101366629): ADP/ATP translocase 4 [K05863]
FGF16 (101366655): fibroblast growth factor 16 [K04358]
CALM2 (101366685): calmodulin isoform X1 [K02183]
FGF10 (101366748): fibroblast growth factor 10 [K04358]
HRH1 (101367199): histamine H1 receptor [K04149]
AVPR1A (101367239): vasopressin V1a receptor [K04226]
PRKACB (101367408): cAMP-dependent protein kinase catalytic subunit beta [K04345; EC 2.7.11.11]
PHKB (101367461): phosphorylase b kinase regulatory subunit beta isoform X1 [K07190]
101367537: solute carrier family 25 (mitochondrial adenine nucleotide translocator), member 4/5/6/31 [K05863]
CAMK2G (101367567): calcium/calmodulin-dependent protein kinase type II subunit gamma isoform X2 [K04515; EC 2.7.11.17]
PLCE1 (101367598): 1-phosphatidylinositol 4,5-bisphosphate phosphodiesterase epsilon-1 isoform X1 [K05860; EC 3.1.4.11]
OXTR (101367602): oxytocin receptor [K04229]
TNNC1 (101367695): troponin C, slow skeletal and cardiac muscles [K05865]
ITPR1 (101367743): inositol 1,4,5-trisphosphate receptor type 1 isoform X1 [K04958]
CASQ2 (101367828): calsequestrin-2 [K23445]
SLC8A1 (101367838): sodium/calcium exchanger 1 isoform X2 [K05849]
DRD1 (101368015): D(1A) dopamine receptor [K04144]
MYLK4 (101368074): myosin light chain kinase family member 4 [K00907; EC 2.7.11.18]
ATP2B2 (101368088): plasma membrane calcium-transporting ATPase 2 isoform X1 [K05850; EC 7.2.2.10]
101368222: ryanodine receptor 2-like [K04962]
GRIN1 (101368224): glutamate receptor ionotropic, NMDA 1 isoform X1 [K05208]
HTR4 (101368249): 5-hydroxytryptamine receptor 4 isoform X1 [K04160]
GRIN3A (101368398): glutamate receptor ionotropic, NMDA 3A [K05213]
CAMK1G (101368451): calcium/calmodulin-dependent protein kinase type 1G [K08794; EC 2.7.11.17]
PHKA1 (101368489): phosphorylase b kinase regulatory subunit alpha, skeletal muscle isoform isoform X1 [K07190]
ADCY3 (101368682): adenylate cyclase type 3 [K08043; EC 4.6.1.1]
PPP3R2 (101368686): calcineurin subunit B type 2 [K06268]
ORAI1 (101368790): LOW QUALITY PROTEIN: calcium release-activated calcium channel protein 1 [K16056]
ADRB2 (101369132): beta-2 adrenergic receptor [K04142]
CCKAR (101369318): cholecystokinin receptor type A [K04194]
CAMK4 (101369425): calcium/calmodulin-dependent protein kinase type IV [K05869; EC 2.7.11.17]
FGF2 (101369428): LOW QUALITY PROTEIN: fibroblast growth factor 2 [K18497]
NTSR1 (101369761): neurotensin receptor type 1 [K04211]
GRIN2C (101369978): glutamate receptor ionotropic, NMDA 2C [K05211]
PDGFB (101370194): platelet-derived growth factor subunit B isoform X2 [K17386]
ADCY8 (101370350): adenylate cyclase type 8 isoform X1 [K08048; EC 4.6.1.1]
ADRA1D (101370400): alpha-1D adrenergic receptor [K04137]
101370467: immunoglobulin heavy chain [K06856]
TFEB (101370536): transcription factor EB [K15590]
HTR2B (101370581): 5-hydroxytryptamine receptor 2B [K04157]
STIM2 (101370709): stromal interaction molecule 2 isoform X1 [K18196]
MYLK3 (101370711): myosin light chain kinase 3 [K00907; EC 2.7.11.18]
CALML6 (101370824): calmodulin-like protein 6 [K02183]
P2RX2 (101370874): P2X purinoceptor 2 isoform X2 [K05216]
TPCN1 (101370929): two pore calcium channel protein 1 isoform X1 [K16896]
FGF4 (101370946): fibroblast growth factor 4 [K04358]
PTGER3 (101371218): prostaglandin E2 receptor EP3 subtype [K04260]
101371414: solute carrier family 25 (mitochondrial adenine nucleotide translocator), member 4/5/6/31 [K05863]
KDR (101371459): vascular endothelial growth factor receptor 2 [K05098; EC 2.7.10.1]
101371484: receptor tyrosine-protein kinase erbB-4 [K05085; EC 2.7.10.1]
ARLN (101371487): another-regulin [K26467]
ITPKB (101371630): inositol-trisphosphate 3-kinase B [K00911; EC 2.7.1.127]
CALM3 (101371788): calmodulin [K02183]
TPCN2 (101371838): two pore calcium channel protein 2 [K14077]
ADRA1B (101371896): alpha-1B adrenergic receptor [K04136]
TRHR (101371996): thyrotropin-releasing hormone receptor [K04282]
101372085: calmodulin-A-like [K02183]
CXCR4 (101372091): C-X-C chemokine receptor type 4 isoform X1 [K04189]
RET (101372117): proto-oncogene tyrosine-protein kinase receptor Ret [K05126; EC 2.7.10.1]
LHCGR (101372292): lutropin-choriogonadotropic hormone receptor isoform X1 [K04248]
PDGFRA (101372359): platelet-derived growth factor receptor alpha [K04363; EC 2.7.10.1]
VEGFD (101372364): vascular endothelial growth factor D [K05449]
101372426: metabotropic glutamate receptor 5 [K04604]
PLCD4 (101372489): 1-phosphatidylinositol 4,5-bisphosphate phosphodiesterase delta-4 [K05857; EC 3.1.4.11]
SLC25A4 (101372733): ADP/ATP translocase 1 [K05863]
CACNA1G (101372746): voltage-dependent T-type calcium channel subunit alpha-1G isoform X1 [K04854]
HTR6 (101372756): 5-hydroxytryptamine receptor 6 [K04162]
RYR2 (101372904): ryanodine receptor 2 [K04962]
ASPH (101373057): LOW QUALITY PROTEIN: aspartyl/asparaginyl beta-hydroxylase [K00476; EC 1.14.11.16]
NFATC4 (101373256): nuclear factor of activated T-cells, cytoplasmic 4 isoform X2 [K17334]
PTK2B (101373391): protein-tyrosine kinase 2-beta isoform X1 [K05871; EC 2.7.10.2]
FGF8 (101373546): fibroblast growth factor 8 isoform X1 [K04358]
HTR5A (101373554): 5-hydroxytryptamine receptor 5A [K04161]
PHKG2 (101373618): phosphorylase b kinase gamma catalytic chain, liver/testis isoform [K00871; EC 2.7.11.19]
TACR2 (101373686): LOW QUALITY PROTEIN: substance-K receptor [K04223]
101373722: calmodulin-alpha-like [K02183]
HGF (101373766): hepatocyte growth factor isoform X1 [K05460]
FGF21 (101373782): fibroblast growth factor 21 [K22429]
PTGFR (101373972): prostaglandin F2-alpha receptor [K04262]
SLC8A3 (101373996): sodium/calcium exchanger 3 isoform X1 [K05849]
NTRK1 (101374117): high affinity nerve growth factor receptor isoform X1 [K03176; EC 2.7.10.1]
101374224: solute carrier family 25 (mitochondrial adenine nucleotide translocator), member 4/5/6/31 [K05863]
VDAC3 (101374285): voltage-dependent anion-selective channel protein 3 isoform X2 [K15041]
ADCY4 (101374313): adenylate cyclase type 4 [K08044; EC 4.6.1.1]
101374369: voltage-dependent anion-selective channel protein 3-like [K15041]
TRDN (101374417): triadin [K23449]
GRIN3B (101374464): glutamate receptor ionotropic, NMDA 3B [K05214]
LTB4R2 (101374596): leukotriene B4 receptor 2 [K04297]
ATP2B3 (101374723): plasma membrane calcium-transporting ATPase 3 isoform X2 [K05850; EC 7.2.2.10]
PDGFRB (101374793): platelet-derived growth factor receptor beta isoform X1 [K05089; EC 2.7.10.1]
VDAC2 (101374903): voltage-dependent anion-selective channel protein 2 isoform X1 [K15040]
EDNRB (101375015): endothelin B receptor isoform X1 [K04198]
NOS1 (101375441): nitric oxide synthase, brain [K13240; EC 1.14.13.39]
CACNA1I (101375448): voltage-dependent T-type calcium channel subunit alpha-1I [K04856]
VEGFC (101375487): vascular endothelial growth factor C [K05449]
CAMK2D (101375584): calcium/calmodulin-dependent protein kinase type II subunit delta [K04515; EC 2.7.11.17]
PLCB3 (101375710): 1-phosphatidylinositol 4,5-bisphosphate phosphodiesterase beta-3 isoform X1 [K05858; EC 3.1.4.11]
VDAC1 (101375766): voltage-dependent anion-selective channel protein 1 isoform X2 [K05862]
SPHK1 (101375807): sphingosine kinase 1 isoform X2 [K04718; EC 2.7.1.91]
ATP2A1 (101375916): sarcoplasmic/endoplasmic reticulum calcium ATPase 1 isoform X1 [K05853; EC 7.2.2.10]
CAMK2A (101375944): calcium/calmodulin-dependent protein kinase type II subunit alpha isoform X1 [K04515; EC 2.7.11.17]
CAMK1 (101375985): calcium/calmodulin-dependent protein kinase type 1 isoform X1 [K08794; EC 2.7.11.17]
ATP2B1 (101376015): plasma membrane calcium-transporting ATPase 1 isoform X2 [K05850; EC 7.2.2.10]
MCU (101376167): calcium uniporter protein, mitochondrial [K20858]
SLN (101376225): sarcolipin [K22642]
CALML3 (101376265): calmodulin-like protein 3 [K02183]
SPHK2 (101376404): sphingosine kinase 2 isoform X2 [K04718; EC 2.7.1.91]
CALML5 (101376564): calmodulin-like protein 5 [K02183]
ORAI3 (101376699): protein orai-3 [K16058]
AGTR1 (101377034): type-1 angiotensin II receptor [K04166]
PLCZ1 (101377048): 1-phosphatidylinositol 4,5-bisphosphate phosphodiesterase zeta-1 [K05861; EC 3.1.4.11]
TACR3 (101377113): neuromedin-K receptor [K04224]
TNNC2 (101377125): troponin C, skeletal muscle [K12042]
ATP2B4 (101377158): plasma membrane calcium-transporting ATPase 4 isoform X1 [K05850; EC 7.2.2.10]
ITPR2 (101377380): inositol 1,4,5-trisphosphate receptor type 2 [K04959]
101377410: troponin C, skeletal muscle [K12042]
ADCY7 (101377421): adenylate cyclase type 7 [K08047; EC 4.6.1.1]
101377489: 5-hydroxytryptamine receptor 5 [K04161]
VEGFB (101377548): vascular endothelial growth factor B [K16858]
EGF (101377629): LOW QUALITY PROTEIN: pro-epidermal growth factor [K04357]
FGF7 (101377940): fibroblast growth factor 7 isoform X1 [K04358]
101378393: thyrotropin-releasing hormone receptor [K04282]
CACNA1A (101378448): voltage-dependent P/Q-type calcium channel subunit alpha-1A isoform X1 [K04344]
PLCG2 (101378505): 1-phosphatidylinositol 4,5-bisphosphate phosphodiesterase gamma-2 [K05859; EC 3.1.4.11]
PDGFC (101378889): platelet-derived growth factor C [K05450]
GRIN2A (101378928): glutamate receptor ionotropic, NMDA 2A [K05209]
MYLK (101378973): myosin light chain kinase, smooth muscle isoform X2 [K00907; EC 2.7.11.18]
NFATC3 (101378978): nuclear factor of activated T-cells, cytoplasmic 3 isoform X1 [K17333]
ADCY1 (101379158): adenylate cyclase type 1 [K08041; EC 4.6.1.1]
CALM1 (101379187): calmodulin isoform X1 [K02183]
NFATC2 (101379396): nuclear factor of activated T-cells, cytoplasmic 2 isoform X1 [K17332]
FGF17 (101379430): fibroblast growth factor 17 isoform X1 [K04358]
GDNF (101379435): glial cell line-derived neurotrophic factor isoform X1 [K05452]
FGF18 (101379461): fibroblast growth factor 18 [K04358]
PLCB2 (101379806): 1-phosphatidylinositol 4,5-bisphosphate phosphodiesterase beta-2 [K05858; EC 3.1.4.11]
CASQ1 (101379932): calsequestrin-1 [K23468]
FGF20 (101379943): fibroblast growth factor 20 [K04358]
PLN (101379994): cardiac phospholamban [K05852]
PDE1B (101380225): calcium/calmodulin-dependent 3',5'-cyclic nucleotide phosphodiesterase 1B [K13755; EC 3.1.4.17]
PPIF (101380401): peptidyl-prolyl cis-trans isomerase F, mitochondrial [K09565; EC 5.2.1.8]
TBXA2R (101380456): thromboxane A2 receptor [K04264]
DRD5 (101380571): D(1B) dopamine receptor [K05840]
CHRM1 (101380644): muscarinic acetylcholine receptor M1 [K04129]
GNAL (101380718): guanine nucleotide-binding protein G(olf) subunit alpha isoform X1 [K04633]
PLCG1 (101380728): 1-phosphatidylinositol 4,5-bisphosphate phosphodiesterase gamma-1 isoform X2 [K01116; EC 3.1.4.11]
ITPR3 (101380808): inositol 1,4,5-trisphosphate receptor type 3 isoform X2 [K04960]
PRKCB (101380879): protein kinase C beta type isoform X1 [K19662; EC 2.7.11.13]
HTR2A (101380929): 5-hydroxytryptamine receptor 2A [K04157]
NOS2 (101380967): nitric oxide synthase, inducible [K13241; EC 1.14.13.39]
ADORA2A (101380968): adenosine receptor A2a [K04266]
FGF9 (101381072): fibroblast growth factor 9 [K04358]
FGFR4 (101381264): fibroblast growth factor receptor 4 isoform X2 [K05095; EC 2.7.10.1]
FGFR2 (101381278): fibroblast growth factor receptor 2 isoform X2 [K05093; EC 2.7.10.1]
FGFR3 (101381434): fibroblast growth factor receptor 3 isoform X1 [K05094; EC 2.7.10.1]
MYLK2 (101381609): myosin light chain kinase 2, skeletal/cardiac muscle isoform X2 [K00907; EC 2.7.11.18]
HRC (101381812): sarcoplasmic reticulum histidine-rich calcium-binding protein [K23450]
FGF22 (101382205): fibroblast growth factor 22 [K04358]
FGF5 (101382345): fibroblast growth factor 5 isoform X1 [K04358]
NOS3 (101382350): nitric oxide synthase, endothelial isoform X2 [K13242; EC 1.14.13.39]
FLT4 (101382368): vascular endothelial growth factor receptor 3 [K05097; EC 2.7.10.1]
NTRK3 (101382416): NT-3 growth factor receptor isoform X1 [K05101; EC 2.7.10.1]
PHKA2 (101382433): phosphorylase b kinase regulatory subunit alpha, liver isoform isoform X2 [K07190]
CCKBR (101382765): gastrin/cholecystokinin type B receptor [K04195]
PRKACA (101383001): cAMP-dependent protein kinase catalytic subunit alpha isoform X1 [K04345; EC 2.7.11.11]
GRIN2D (101383267): glutamate receptor ionotropic, NMDA 2D [K05212]
BDKRB1 (101383369): B1 bradykinin receptor [K03915]
CACNA1D (101383514): voltage-dependent L-type calcium channel subunit alpha-1D isoform X1 [K04851]
FLT1 (101383542): vascular endothelial growth factor receptor 1 [K05096; EC 2.7.10.1]
CACNA1H (101383587): voltage-dependent T-type calcium channel subunit alpha-1H [K04855]
BDKRB2 (101383657): B2 bradykinin receptor [K03916]
SLC25A6 (101384049): ADP/ATP translocase 3 [K05863]
P2RX6 (101384051): P2X purinoceptor 6 [K05221]
STIM1 (101384093): stromal interaction molecule 1 isoform X1 [K16059]
CAMK2B (101384300): calcium/calmodulin-dependent protein kinase type II subunit beta isoform X1 [K04515; EC 2.7.11.17]
CYSLTR2 (101384329): cysteinyl leukotriene receptor 2 [K04323]
ADRA1A (101384467): alpha-1A adrenergic receptor [K04135]
ATP2A3 (101384489): sarcoplasmic/endoplasmic reticulum calcium ATPase 3 isoform X1 [K05853; EC 7.2.2.10]
CALML4 (101384567): LOW QUALITY PROTEIN: calmodulin-like protein 4 [K02183]
GNAQ (101384596): guanine nucleotide-binding protein G(q) subunit alpha [K04634]
TACR1 (101384608): substance-P receptor [K04222]
P2RX1 (101384775): P2X purinoceptor 1 [K05215]
TGFA (101384783): protransforming growth factor alpha isoform X1 [K08774]
NGF (101384791): beta-nerve growth factor [K02582]
101384881: 5-hydroxytryptamine receptor 7 [K04163]
PPP3CC (101385000): serine/threonine-protein phosphatase 2B catalytic subunit gamma isoform isoform X2 [K04348; EC 3.1.3.16]
GNA15 (101385055): guanine nucleotide-binding protein subunit alpha-15 [K04637]
GNA14 (101385168): guanine nucleotide-binding protein subunit alpha-14 [K04636]
PTGER1 (101385186): prostaglandin E2 receptor EP1 subtype [K04258]
FGF3 (101385349): fibroblast growth factor 3 [K04358]
GNA11 (101385358): guanine nucleotide-binding protein subunit alpha-11 [K04635]
NFATC1 (101385449): nuclear factor of activated T-cells, cytoplasmic 1 [K04446]
RYR3 (101385528): ryanodine receptor 3 [K04963]
FGF19 (101385649): fibroblast growth factor 19 [K22603]
ORAI2 (101385776): protein orai-2 isoform X2 [K16057]
ERBB3 (101385903): receptor tyrosine-protein kinase erbB-3 [K05084; EC 2.7.10.1]
CACNA1S (101385947): voltage-dependent L-type calcium channel subunit alpha-1S [K04857]
PRKCA (101386060): protein kinase C alpha type [K02677; EC 2.7.11.13]
CHRM2 (101386108): muscarinic acetylcholine receptor M2 [K04130]
PDGFA (101386160): platelet-derived growth factor subunit A isoform X1 [K04359]
PLCB4 (101386162): 1-phosphatidylinositol 4,5-bisphosphate phosphodiesterase beta-4 isoform X2 [K05858; EC 3.1.4.11]
PPP3R1 (101386271): calcineurin subunit B type 1 isoform X1 [K06268]
MST1 (101386282): hepatocyte growth factor-like protein [K23441]
ADRB3 (101386439): beta-3 adrenergic receptor [K04143]
ITPKC (101386647): inositol-trisphosphate 3-kinase C [K00911; EC 2.7.1.127]
101386691: calmodulin-like [K02183]
PLCB1 (101386750): 1-phosphatidylinositol 4,5-bisphosphate phosphodiesterase beta-1 isoform X1 [K05858; EC 3.1.4.11]
EGFR (101386858): epidermal growth factor receptor isoform X2 [K04361; EC 2.7.10.1]
105757053: neuroendocrine secretory protein 55 [K04632]
ERLN (105757119): small integral membrane protein 6 [K26468]
MRLN (105757746): myoregulin [K22643]
105758129: voltage-dependent N-type calcium channel subunit alpha-1B-like [K04849]
105758244: another-regulin [K26467]

Compounds on the reference map, across all species
ATP; NADH; Calcium cation; Diacylglycerol; 3',5'-Cyclic AMP; D-myo-Inositol 1,4,5-trisphosphate; Sodium cation; Sphingosine 1-phosphate; 1-Phosphatidyl-1D-myo-inositol 3,5-bisphosphate; Cyclic ADP-ribose; Nicotinic acid adenine dinucleotide phosphate

Related pathways
MAPK signaling pathway; Phosphatidylinositol signaling system; Apoptosis; Long-term potentiation; Long-term depression
